FAD biosynthesis in Streptococcus oralis subsp. oralis

Class: Cofactor biosynthesis. Proteins placed by automatic annotation (unreviewed entries).

Sub-pathway: FAD from FMN
Step 1 of 1: FAD synthase (EC 2.7.7.2); riboflavin kinase (EC 2.7.1.26). Genes: B7712_07235 (A0A1X1I1S9)
  FMN + ATP + H(+) = FAD + diphosphate [RHEA:17237]
  riboflavin + ATP = FMN + ADP + H(+) [RHEA:14357]
